A KEGG organism pathway
Organism: Myotis brandtii (Brandt's bat) (Eukaryotes > Animals > Mammals > Chiroptera)
The steps and any description are KEGG's general ones. This genome's genes are matched to them by orthology.

Interactions and regulation (reference wiring, genes placed by orthology):
* Key: -> activation, -| inhibition, => induced expression, =| repressed expression, --- binding, -+- dissociation, ..> indirect effect, -/- lost interaction, ... state change.
* Cortisol -> NR3C2
* NR3C2 => SCNN1A/SCNN1B/SCNN1G; SGK1; KRAS; FXYD4; ATP1A3 group (ATP1A3, ATP1A1, ATP1A4, ATP1A2, ATP1B4, ATP1B3, ATP1B1)
* SGK1 -> KCNJ1
* SGK1 -| NEDD4L (phosphorylation)
* NEDD4L ubiquitinates SCNN1A/SCNN1B/SCNN1G
* KRAS -> PIK3R1 group (PIK3R1, PIK3R2, PIK3R3, PIK3CA, PIK3CD, PIK3CB) (indirect effect)
* PIK3R1 group -> Phosphatidylinositol-3,4,5-trisphosphate
* Phosphatidylinositol-3,4,5-trisphosphate -> PDPK1
* PDPK1 -> SGK1 (phosphorylation)
* Aldosterone -> NR3C2
* SFN --- NEDD4L
* 102254396 [INS] -> INSR
* INSR -> IRS1
* IRS1 -> PIK3R1 group
* IGF1 -> INSR

Genes:
* HSD11B2 (102247970): corticosteroid 11-beta-dehydrogenase isozyme 2 [K00071; EC 1.1.1.-]
* PIK3CA (102239669): phosphatidylinositol-4,5-bisphosphate 3-kinase catalytic subunit alpha [K00922; EC 2.7.1.153]
* PIK3CD (102252921): phosphatidylinositol-4,5-bisphosphate 3-kinase catalytic subunit delta [K00922; EC 2.7.1.153]
* PIK3CB (102260487): phosphatidylinositol-4,5-bisphosphate 3-kinase catalytic subunit beta [K00922; EC 2.7.1.153]
* ATP1A3 (102242637): ATPase Na+/K+ transporting subunit alpha 3 [K01539; EC 7.2.2.13]
* ATP1A1 (102243691): ATPase Na+/K+ transporting subunit alpha 1 [K01539; EC 7.2.2.13]
* ATP1A4 (102243972): ATPase Na+/K+ transporting subunit alpha 4 [K01539; EC 7.2.2.13]
* ATP1A2 (102244267): ATPase Na+/K+ transporting subunit alpha 2 [K01539; EC 7.2.2.13]
* ATP1B4 (102243046): ATPase Na+/K+ transporting family member beta 4 [K01540]
* ATP1B3 (102244043): ATPase Na+/K+ transporting subunit beta 3 [K01540]
* ATP1B1 (102245478): ATPase Na+/K+ transporting subunit beta 1 [K01540]
* PIK3R1 (102242302): phosphoinositide-3-kinase regulatory subunit 1 [K02649]
* PIK3R2 (102253405): phosphoinositide-3-kinase regulatory subunit 2 [K02649]
* PIK3R3 (102258430): phosphoinositide-3-kinase regulatory subunit 3 [K02649]
* PRKCA (102260557): protein kinase C alpha [K02677; EC 2.7.11.13]
* MAPK1 (102245641): mitogen-activated protein kinase 1 [K04371; EC 2.7.11.24]
* MAPK3 (102255250): mitogen-activated protein kinase 3 [K04371; EC 2.7.11.24]
* 102254396: insulin [K04526]
* INSR (102252005): insulin receptor [K04527; EC 2.7.10.1]
* SCNN1A (102250747): amiloride-sensitive sodium channel subunit alpha [K04824]
* SCNN1B (102261552): amiloride-sensitive sodium channel subunit beta [K04825]
* SCNN1G (102258193): amiloride-sensitive sodium channel subunit gamma [K04827]
* KCNJ1 (102258096): potassium inwardly-rectifying channel subfamily J member 1 [K04995]
* IGF1 (102252071): insulin like growth factor 1 [K05459]
* PDPK1 (102262391): 3-phosphoinositide dependent protein kinase 1 [K06276; EC 2.7.11.1]
* SFN (102262200): stratifin [K06644]
* KRAS (102244940): KRAS proto-oncogene, GTPase [K07827]
* NR3C2 (102248146): nuclear receptor subfamily 3 group C member 2 [K08555]
* SGK1 (102250674): serum/glucocorticoid regulated kinase 1 [K13302; EC 2.7.11.1]
* NEDD4L (102251438): neural precursor cell expressed, developmentally down-regulated 4-like, E3 ubiquitin protein ligase [K13305; EC 2.3.2.26]
* NHERF2 (102251911): SLC9A3 regulator 2 [K13358]
* FXYD4 (102250862): FXYD domain containing ion transport regulator 4 [K13359]
* IRS1 (102247525): insulin receptor substrate 1 [K16172]
* PRKCB (102243136): protein kinase C beta [K19662; EC 2.7.11.13]
* PRKCG (102249897): protein kinase C gamma [K19663; EC 2.7.11.13]

Name of this pathway: Aldosterone-regulated sodium reabsorption - Myotis brandtii (Brandt's bat)
KEGG pathway myb04960
Class: Organismal Systems > Excretory system
